Arginine biosynthesis in Dokdonia 4H-3-7-5

Genome GCF_000212355.1 (Bacteroidota); 10 of 12 orthologous groups present.

- ArgA, N-acetylglutamate synthase (COG1246; EC 2.3.1.1): KRODI_RS14640 (WP_013752404.1, 153 aa)
- ArgB, N-acetylglutamate kinase (COG0548; EC 2.7.2.8): KRODI_RS10935 (WP_013751663.1, 261 aa)
- ArgC, N-acetyl-gamma-glutamylphosphate reductase (COG0002; EC 1.2.1.38): KRODI_RS10915 (WP_013751659.1, 324 aa)
- ArgD, Acetylornithine aminotransferase (COG4992; EC 2.6.1.11;EC 2.6.1.17): KRODI_RS10635 (WP_013751610.1, 427 aa), KRODI_RS10925 (WP_013751661.1, 374 aa), KRODI_RS11055 (WP_013751686.1, 392 aa)
- ArgE, Acetylornithine deacetylase (COG0624; EC 3.5.1.16): KRODI_RS04785 (WP_013750449.1, 499 aa), KRODI_RS06775 (WP_049783434.1, 429 aa), KRODI_RS07145 (WP_013750921.1, 462 aa), KRODI_RS10940 (WP_013751664.1, 356 aa)
- CarA, Carbamoylphosphate synthase small subunit (COG0505; EC 6.3.5.5): KRODI_RS09305 (WP_013751350.1, 370 aa)
- CarB, Carbamoylphosphate synthase large subunit (COG0458; EC 6.3.5.5): KRODI_RS09040 (WP_013751297.1, 387 aa), KRODI_RS11070 (WP_013751689.1, 950 aa)
- ArgF, Ornithine carbamoyltransferase (COG0078; EC 2.1.3.3): KRODI_RS10930 (WP_013751662.1, 321 aa)
- ArgG, Argininosuccinate synthase (COG0137; EC 6.3.4.5): KRODI_RS10910 (WP_013751658.1, 393 aa)
- ArgH, Argininosuccinate lyase (COG0165; EC 4.3.2.1): KRODI_RS10945 (WP_013751665.1, 427 aa)
Not found in this genome: ArgJ (COG1364), ArgD (COG0160)
